Organism: Paraglaciecola psychrophila 170. Proteins placed by automatic annotation (unreviewed entries).

Member: molybdopterin synthase (EC 2.8.1.12). Genes: moaE (C427_3007, K7ADK3)
  2 [molybdopterin-synthase sulfur-carrier protein]-C-terminal-Gly-aminoethanethioate + cyclic pyranopterin phosphate + H2O = molybdopterin + 2 [molybdopterin-synthase sulfur-carrier protein]-C-terminal Gly-Gly + 2 H(+) [RHEA:26333]
Member: molybdopterin molybdotransferase (EC 2.10.1.1). Genes: C427_2627 (K7AAM2)
  adenylyl-molybdopterin + molybdate = Mo-molybdopterin + AMP + H(+) [RHEA:35047]
Member: GTP 3',8-cyclase (EC 4.1.99.22). Genes: moaA (C427_1098, K7A861)
  GTP + AH2 + S-adenosyl-L-methionine = (8S)-3',8-cyclo-7,8-dihydroguanosine 5'-triphosphate + 5'-deoxyadenosine + L-methionine + A + H(+) [RHEA:49576]
Member: cyclic pyranopterin monophosphate synthase (EC 4.6.1.17). Genes: moaC (C427_3009, K6ZS44)
  (8S)-3',8-cyclo-7,8-dihydroguanosine 5'-triphosphate = cyclic pyranopterin phosphate + diphosphate [RHEA:49580]
Other members. Genes: C427_3010 (K7AU51)

Pathway: molybdopterin biosynthesis (cofactor biosynthesis) in Paraglaciecola psychrophila 170.
